Folate biosynthesis in Aminithiophilus ramosus J.5.4.2-T.3.5.2

Genome GCF_018069705.1 (Synergistota); 6 of 9 orthologous groups present.

- FolE2, GTP cyclohydrolase II (COG1469; EC 3.5.4.16): KAR29_RS10175 (WP_274372882.1, 490 aa)
  GTP + H2O = 7,8-dihydroneopterin 3'-triphosphate + formate + H(+)
- NIF3, GTP cyclohydrolase II (COG0327; EC 3.5.4.16): KAR29_RS03280 (WP_274374212.1, 271 aa), KAR29_RS12490 (WP_274373318.1, 341 aa)
  GTP + H2O = 7,8-dihydroneopterin 3'-triphosphate + formate + H(+)
- PhoA, Alkaline phosphatase (COG1785; EC 3.1.3.1): KAR29_RS10665 (WP_274372974.1, 508 aa)
  a phosphate monoester + H2O = an alcohol + phosphate
- FolK, 7,8-dihydro-6-hydroxymethylpterin-pyrophosphokinase (COG0801; EC 2.7.6.3): KAR29_RS10175 (WP_274372882.1, 490 aa)
  6-hydroxymethyl-7,8-dihydropterin + ATP = (7,8-dihydropterin-6-yl)methyl diphosphate + AMP + H(+)
- FolP, Dihydropteroate synthase (COG0294; EC 2.5.1.15): KAR29_RS07375 (WP_274372368.1, 406 aa), KAR29_RS10130 (WP_274372873.1, 591 aa), KAR29_RS10165 (WP_274372880.1, 441 aa)
  (7,8-dihydropterin-6-yl)methyl diphosphate + 4-aminobenzoate = 7,8-dihydropteroate + diphosphate
- FolC, Folylpolyglutamate synthase/Dihydrofolate synthase (COG0285; EC 6.3.2.12;EC 6.3.2.17): KAR29_RS07080 (WP_274374937.1, 436 aa)
  7,8-dihydropteroate + L-glutamate + ATP = 7,8-dihydrofolate + ADP + phosphate + H(+); (6S)-5,6,7,8-tetrahydrofolyl-(gamma-L-Glu)(n) + L-glutamate + ATP = (6S)-5,6,7,8-tetrahydrofolyl-(gamma-L-Glu)(n+1) + ADP + phosphate + H(+)
Not found in this genome: FolE (COG0302), FolB (COG1539), FolA (COG0262)
